Clusters of the STRING functional association network
Organism: Rothia nasimurium

Ribosomal protein: rpmA, rplU, rplI, rplD, rpmJ, rpsM, rplQ, rplM
Mixed, incl. Cys/Met metabolism, pyridoxal phosphate-dependent enzyme, and Methionine metabolic process: metK, ORC16511.1, metN, ORC16512.1, metE, ORC16044.1, ORC16062.1, ORC16063.1, ORC16070.1, ORC15502.1, metXA, ORC20641.1
Cys/Met metabolism, pyridoxal phosphate-dependent enzyme, and O-acetyltransferase activity: ORC16062.1, ORC16063.1, ORC15502.1, metXA, ORC20641.1
Phenylalanine, tyrosine and tryptophan biosynthesis, and Histidine biosynthesis: trpD, aroB, aroK, aroC, ORC22036.1, hisD, ORC18925.1, ORC17391.1, aroQ, ORC16481.1, ORC16529.1, ORC15920.1, trpA, trpB, trpC, trpE, hisI, hisF, hisG, hisE, hisC, hisB, hisH, priA-2, aroA, ORC15282.1, ORC24946.1, ORC24387.1, ORC24359.1, pheA, ORC20196.1
Aromatic amino acid family biosynthetic process, and Chorismate binding enzyme: trpD, aroB, aroK, aroC, ORC22036.1, ORC18925.1, ORC17391.1, aroQ, ORC16481.1, ORC15920.1, trpA, trpB, trpC, trpE, aroA, ORC15282.1, ORC24946.1, ORC24387.1
Chorismate metabolic process: aroB, aroK, aroC, ORC22036.1, ORC18925.1, ORC17391.1, aroQ, aroA, ORC15282.1, ORC24387.1
Chorismate biosynthetic process: aroB, aroK, aroC, ORC22036.1, aroA
Tryptophan biosynthesis: trpD, trpA, trpB, trpC, ORC24946.1
Histidine biosynthesis: hisI, hisF, hisB, hisH, priA-2
Proline biosynthesis, and RNase H: proA, proB, proC, ORC16479.1, ORC15817.1
Mixed, incl. Phosphotransferase system (PTS), and Pentose phosphate pathway: ORC22148.1, gndA, rpe, ORC18883.1, ORC16490.1, ptsP, ORC16492.1, ORC16493.1, ORC16494.1, ORC16516.1, nagB, ORC16519.1, ORC15979.1, ORC15980.1, ORC15981.1, ORC16122.1, ORC16012.1, ORC16013.1, ORC16100.1, ORC15732.1, tal, zwf, ORC15735.1, pgl, tpiA, pgk, gap, pyk, ORC15605.1, ORC15386.1, eno, glpX, ORC15444.1, glmU, prs, deoC, ORC15482.1, pgi, fbaA, ORC24960.1, ORC24961.1, ORC24499.1, glmM, ORC24429.1, mtlD, glmS, pfkA, ORC24384.1, ORC24374.1, ORC24375.1, ORC24376.1, ORC24143.1, ORC22603.1, ORC22604.1, ORC22605.1, ORC22606.1, ORC22607.1, gpmA, manA, ORC20648.1
Mixed, incl. Phosphotransferase system (PTS), and Pentose phosphate pathway: ORC22148.1, gndA, rpe, ORC18883.1, ORC16490.1, ptsP, ORC16492.1, ORC16493.1, ORC16494.1, ORC16516.1, nagB, ORC16519.1, ORC15979.1, ORC15980.1, ORC15981.1, ORC16100.1, ORC15732.1, tal, zwf, ORC15735.1, pgl, tpiA, pgk, gap, pyk, ORC15386.1, eno, glpX, ORC15444.1, glmU, prs, deoC, ORC15482.1, pgi, fbaA, ORC24960.1, ORC24961.1, ORC24499.1, glmM, ORC24429.1, mtlD, glmS, pfkA, ORC24384.1, ORC24374.1, ORC24375.1, ORC24376.1, ORC22603.1, ORC22604.1, ORC22605.1, ORC22606.1, ORC22607.1, gpmA, manA, ORC20648.1
Phosphotransferase system (PTS), and Amino sugar and nucleotide sugar metabolism: ORC18883.1, ORC16490.1, ptsP, ORC16492.1, ORC16493.1, ORC16494.1, ORC16516.1, nagB, ORC16519.1, ORC15979.1, ORC15980.1, ORC15981.1, ORC16100.1, ORC15386.1, glmU, deoC, ORC15482.1, ORC24960.1, ORC24499.1, glmM, ORC24429.1, mtlD, glmS, ORC24384.1, ORC24374.1, ORC24375.1, ORC24376.1, ORC22603.1, ORC22604.1, ORC22605.1, ORC22606.1, ORC22607.1, manA, ORC20648.1
Phosphotransferase system (PTS), and Fructose and mannose metabolism: ORC18883.1, ORC16490.1, ptsP, ORC16492.1, ORC16493.1, ORC16494.1, ORC16516.1, ORC15979.1, ORC15980.1, ORC15981.1, ORC16100.1, ORC15386.1, deoC, ORC15482.1, ORC24960.1, ORC24499.1, ORC24429.1, mtlD, ORC24384.1, ORC24374.1, ORC24375.1, ORC24376.1, ORC22603.1, ORC22604.1, ORC22605.1, ORC22606.1, ORC22607.1, manA, ORC20648.1
Phosphotransferase system (PTS), and ROK family: ORC18883.1, ORC16490.1, ptsP, ORC16492.1, ORC16493.1, ORC16494.1, ORC16516.1, ORC15979.1, ORC15980.1, ORC15981.1, ORC16100.1, ORC24960.1, ORC24499.1, ORC24429.1, mtlD, ORC24384.1, ORC24374.1, ORC24375.1, ORC24376.1, ORC22603.1, ORC22604.1, ORC22605.1, ORC22606.1, ORC22607.1
Phosphotransferase system (PTS), and ROK family: ORC18883.1, ORC16490.1, ptsP, ORC16492.1, ORC16493.1, ORC16494.1, ORC16516.1, ORC15979.1, ORC15980.1, ORC15981.1, ORC16100.1, ORC24499.1, ORC24429.1, mtlD, ORC24384.1, ORC24375.1, ORC24376.1, ORC22603.1
protein-N(PI)-phosphohistidine-sugar phosphotransferase activity, and ROK family: ORC18883.1, ORC16516.1, ORC15979.1, ORC15980.1, ORC15981.1, ORC16100.1, ORC24499.1, ORC24384.1, ORC24375.1, ORC24376.1, ORC22603.1
Glucose permease domain IIB, and ROK family: ORC18883.1, ORC16516.1, ORC16100.1, ORC24499.1, ORC24375.1, ORC24376.1
Phosphotransferase system, and Phosphofructokinase activity: ORC16490.1, ptsP, ORC16492.1, ORC16493.1, ORC16494.1
Small ribosomal subunit, and S1 domain: rpsD, ORC15770.1, rpsL, rpsQ, rpsH
Import across plasma membrane, and Sucrose-6F-phosphate phosphohydrolase: ORC24960.1, ORC24374.1, ORC22604.1, ORC22605.1, ORC22606.1, ORC22607.1
Phosphomannomutase activity, and Nucleotidyl transferase domain: ORC15386.1, deoC, ORC15482.1, manA, ORC20648.1
N-acetylglucosamine metabolic process, and SIS domain: nagB, ORC16519.1, glmU, glmM, glmS
Glycolysis, and NADPH regeneration: ORC22148.1, gndA, rpe, ORC15732.1, tal, zwf, ORC15735.1, pgl, tpiA, pgk, gap, pyk, eno, glpX, ORC15444.1, prs, pgi, fbaA, ORC24961.1, pfkA, gpmA
Glycolysis, and NADPH regeneration: ORC15732.1, tal, zwf, ORC15735.1, pgl, tpiA, pgk, gap, pyk, eno, glpX, pgi, fbaA, ORC24961.1, pfkA, gpmA
Glycolysis, and Glyceraldehyde-3-phosphate dehydrogenase, type I: ORC15732.1, tal, tpiA, pgk, gap, pyk, eno, pgi, fbaA, ORC24961.1, pfkA
Glycolysis, and Pentose shunt: ORC15732.1, tal, pyk, eno, pgi, pfkA
Glyceraldehyde-3-phosphate dehydrogenase, type I, and Glycolysis: tpiA, pgk, gap, fbaA, ORC24961.1
NADPH regeneration, and Intramolecular oxidoreductase activity: ORC22148.1, gndA, rpe, ORC15444.1, prs
Periplasmic binding protein-like domain, and Glycosyl hydrolases family 32: ORC16122.1, ORC16012.1, ORC16013.1, ORC15605.1, ORC24143.1
Starch and sucrose metabolism, and Amino acid permease: ORC22266.1, ORC22020.1, ORC22125.1, ORC18890.1, ORC18891.1, ORC18892.1, ORC18893.1, ORC18894.1, ORC16416.1, ORC16132.1, ORC16090.1, ORC15447.1, ORC15520.1, ORC24948.1, ORC24507.1, ORC24500.1, ORC24501.1, ORC22811.1
Glucan metabolic process, and Alpha-amylase domain: ORC18890.1, ORC18891.1, ORC18892.1, ORC18893.1, ORC18894.1, ORC16090.1, ORC15447.1, ORC24948.1, ORC24507.1, ORC24500.1, ORC24501.1
L28p-like, and Ribosomal protein: rpmE2, rpsT, rplS, rplY, raiA, rpmB, rpsF, rplC, rpmC
Glucan metabolic process: ORC18890.1, ORC18891.1, ORC18892.1, ORC18893.1, ORC18894.1
Inositol phosphate metabolism, and Xylose isomerase-like TIM barrel: ORC15983.1, iolC, ORC15985.1, iolD, ORC15987.1, ORC15988.1, ORC15989.1, ORC16121.1, ORC15990.1, ORC15991.1, ORC15993.1, ORC15994.1, iolB, ORC15998.1, ORC15999.1
Inositol phosphate metabolism, and Xylose isomerase-like superfamily: ORC15983.1, iolC, ORC15985.1, iolD, ORC15988.1, ORC15990.1, ORC15991.1, ORC15993.1, ORC15994.1, iolB
Oxidoreductase family, NAD-binding Rossmann fold, and Xylose isomerase-like superfamily: ORC15988.1, ORC15990.1, ORC15991.1, ORC15993.1, ORC15994.1
Galactose metabolism, and DeoR C terminal sensor domain: ORC22230.1, ORC22231.1, ORC16000.1, ORC16001.1, galK, galT, ORC16004.1, ORC16005.1, ORC16015.1, ORC16016.1, ORC16017.1, ORC16018.1, ORC16019.1, ORC16020.1, speB, ORC16021.1, ORC22615.1, ORC22616.1, ORC22617.1
Galactose metabolism, and DeoR C terminal sensor domain: ORC16000.1, ORC16001.1, galK, galT, ORC16004.1, ORC16005.1, ORC16015.1, ORC16016.1, ORC16017.1, ORC16018.1, ORC16019.1, ORC16020.1, speB, ORC16021.1
Carbohydrate binding, and Galactose metabolic process: ORC16015.1, ORC16016.1, ORC16017.1, ORC16018.1, ORC16019.1, ORC16020.1
